L-histidine biosynthesis in Castanea mollissima

Class: Amino-acid biosynthesis. Proteins placed by automatic annotation (unreviewed entries).

Sub-pathway: L-histidine from 5-phospho-alpha-D-ribose 1-diphosphate
Step 1 of 9: ATP phosphoribosyltransferase (EC 2.4.2.17). Genes: CMV_009963 (A0A8J4VQD3)
  1-(5-phospho-beta-D-ribosyl)-ATP + diphosphate = 5-phospho-alpha-D-ribose 1-diphosphate + ATP [RHEA:18473]
Step 3 of 9: phosphoribosyl-AMP cyclohydrolase (EC 3.5.4.19); phosphoribosyl-ATP diphosphatase (EC 3.6.1.31). Genes: CMV_006278 (A0A8J4RPM8), CMV_002023 (A0A8J4RWR8)
  1-(5-phospho-beta-D-ribosyl)-5'-AMP + H2O = 1-(5-phospho-beta-D-ribosyl)-5-[(5-phospho-beta-D-ribosylamino)methylideneamino]imidazole-4-carboxamide [RHEA:20049]
  1-(5-phospho-beta-D-ribosyl)-ATP + H2O = 1-(5-phospho-beta-D-ribosyl)-5'-AMP + diphosphate + H(+) [RHEA:22828]
Step 4 of 9: 1-(5-phosphoribosyl)-5-[(5-phosphoribosylamino)methylideneamino]imidazole-4-carboxamide isomerase (EC 5.3.1.16). Genes: CMV_010048 (A0A8J4VMC0)
  1-(5-phospho-beta-D-ribosyl)-5-[(5-phospho-beta-D-ribosylamino)methylideneamino]imidazole-4-carboxamide = 5-[(5-phospho-1-deoxy-D-ribulos-1-ylimino)methylamino]-1-(5-phospho-beta-D-ribosyl)imidazole-4-carboxamide [RHEA:15469]
Step 5 of 9: imidazole glycerol-phosphate synthase (EC 4.3.2.10); glutaminase (EC 3.5.1.2). Genes: CMV_014336 (A0A8J4QY47)
  5-[(5-phospho-1-deoxy-D-ribulos-1-ylimino)methylamino]-1-(5-phospho-beta-D-ribosyl)imidazole-4-carboxamide + L-glutamine = D-erythro-1-(imidazol-4-yl)glycerol 3-phosphate + 5-amino-1-(5-phospho-beta-D-ribosyl)imidazole-4-carboxamide + L-glutamate + H(+) [RHEA:24793]
  L-glutamine + H2O = L-glutamate + NH4(+) [RHEA:15889]
Step 6 of 9: imidazoleglycerol-phosphate dehydratase (EC 4.2.1.19). Genes: CMV_008489 (A0A8J4VRS7)
  D-erythro-1-(imidazol-4-yl)glycerol 3-phosphate = 3-(imidazol-4-yl)-2-oxopropyl phosphate + H2O [RHEA:11040]
Step 8 of 9: histidinol-phosphatase (EC 3.1.3.15). Genes: CMV_025278 (A0A8J4V561)
  L-histidinol phosphate + H2O = L-histidinol + phosphate [RHEA:14465]
Step 9 of 9: histidinol dehydrogenase (EC 1.1.1.23). Genes: CMV_014473 (A0A8J4QY34), CMV_022330 (A0A8J4VKD3)
  L-histidinol + 2 NAD(+) + H2O = L-histidine + 2 NADH + 3 H(+) [RHEA:20641]
